# Teichoic acid biosynthesis - Thermococcus piezophilus
KEGG pathway tpie00552
Organism: Thermococcus piezophilus (Prokaryotes > Archaea > Methanobacteriota > Thermococcus)
Derived from the reference map by orthology, which does not show that the pathway is active here.
Class: Metabolism > Glycan biosynthesis and metabolism

## Reactions
- di-trans,poly-cis-Undecaprenyl diphosphate => di-trans,poly-cis-Undecaprenyl phosphate. di-trans,poly-cis-Undecaprenyl diphosphate + H2O <=> di-trans,poly-cis-Undecaprenyl phosphate + Orthophosphate (R05627, EC 3.6.1.27). Catalysed by undecaprenyl-diphosphatase: A7C91_07805.
